Nucleotide Metabolism in Loktanella rosea DSM 29591
Subsystem of EMBL GEMs Loktanella rosea DSM 29591, a genome-scale metabolic model of Loktanella rosea DSM 29591. It holds 3 reactions and 3 genes.
The model file names no subsystems; reactions are grouped by the subsystem or pathway that their identifiers have in BiGG, VMH, KEGG or MetaCyc, so a group may be only a fragment of its pathway.

1. Adenylate kinase (Inorganic triphosphate), EC 2.7.4.3
   AMP + Inorganic triphosphate <-> ADP + Diphosphate  (cytosol)
   Genes: WP_076660709.1

2. CTP synthase  NH3, EC 6.3.4.2
   ATP + Ammonium + UTP -> ADP + CTP + 2 H+ + Phosphate  (cytosol)
   Genes: WP_076658921.1

3. 5-Methylcytosine aminohydrolase, EC 3.5.4.1
   H+ + H2O + 5-Methylcytosine <-> Ammonium + Thymine  (cytosol)
   Genes: WP_076659138.1